MapMan bin: Cell cycle organisation > cytokinesis > phragmoplast microtubule organization > protein kinase (RUK)
Species: Solanum lycopersicum
Database: MapMan bin assignment (PLAZA 5.0)
Identifier: 13.4.3.3
Parent bin: Cell cycle organisation > cytokinesis > phragmoplast microtubule organization

Genes assigned to this bin (1):
- LOC101247640 (serine/threonine-protein kinase RUNKEL)
